A KEGG organism pathway
Organism: Boleophthalmus pectinirostris (great blue-spotted mudskipper) (Eukaryotes > Animals > Fishes > other Teleostei)
The steps and any description are KEGG's general ones. This genome's genes are matched to them by orthology.

Reactions
- L-Selenocysteine => L-Alanine + Hydrogen selenide. L-Selenocysteine + Reduced acceptor <=> Hydrogen selenide + L-Alanine + Acceptor (R03599, EC 4.4.1.16). Catalysed by selenocysteine lyase: scly (110154830).
- Hydrogen selenide => Selenophosphoric acid. ATP + Hydrogen selenide + H2O <=> AMP + Selenophosphoric acid + Orthophosphate (R03595, EC 2.7.9.3). Catalysed by selenide, water dikinase: sephs3 (110162113), sephs1 (110166815).
- O-Phosphoseryl-tRNA(Sec) + Selenophosphoric acid => L-Selenocysteinyl-tRNA(Sec). O-Phosphoseryl-tRNA(Sec) + Selenophosphoric acid + H2O <=> L-Selenocysteinyl-tRNA(Sec) + 2 Orthophosphate (R08224, EC 2.9.1.2). Catalysed by O-phospho-L-seryl-tRNASec:L-selenocysteinyl-tRNA synthase: sepsecs (110159356).
- Selenate => Adenylyl selenate. ATP + Selenate <=> Diphosphate + Adenylyl selenate (R04929, EC 2.7.7.4). Catalysed by 3'-phosphoadenosine 5'-phosphosulfate synthase: 110156985, papss1 (110165318).
- Se-Methyl-L-selenocysteine => Methaneselenol. Se-Methyl-L-selenocysteine + H2O <=> Pyruvate + Ammonia + Methaneselenol (R09366, EC 4.4.1.1, 4.4.1.13). Catalysed by kynurenine---oxoglutarate transaminase / cysteine-S-conjugate beta-lyase / glutamine---phenylpyruvate transaminase: 110154758, 110154910, kyat1 (110157436); cystathionine gamma-lyase: cth (110160141).
- Se-Methyl-L-selenocysteine => Methylselenopyruvate. Se-Methyl-L-selenocysteine + 4-Methylthio-2-oxobutanoic acid <=> Methylselenopyruvate + L-Methionine (R09373, EC 2.6.1.-). Catalysed by kynurenine---oxoglutarate transaminase / cysteine-S-conjugate beta-lyase / glutamine---phenylpyruvate transaminase: 110154758, 110154910, kyat1.
- L-Selenocystathionine => Selenohomocysteine. L-Selenocystathionine + H2O <=> Selenohomocysteine + Ammonia + Pyruvate (R04941, EC 4.4.1.13). Catalysed by kynurenine---oxoglutarate transaminase / cysteine-S-conjugate beta-lyase / glutamine---phenylpyruvate transaminase: 110154758, 110154910, kyat1.
- Selenohomocysteine => L-Selenomethionine. Selenohomocysteine + 5-Methyltetrahydropteroyltri-L-glutamate <=> L-Selenomethionine + Tetrahydropteroyltri-L-glutamate (R09365, EC 2.1.1.13). Catalysed by 5-methyltetrahydrofolate--homocysteine methyltransferase: mtr (110154174).
- L-Selenomethionine => Methaneselenol. L-Selenomethionine + H2O <=> Methaneselenol + Ammonia + 2-Oxobutanoate (R04770, EC 4.4.1.1). Catalysed by cystathionine gamma-lyase: cth.
- L-Selenomethionine => Selenomethionyl-tRNA(Met). ATP + L-Selenomethionine + tRNA(Met) <=> AMP + Diphosphate + Selenomethionyl-tRNA(Met) (R04773, EC 6.1.1.10). Catalysed by methionyl-tRNA synthetase: mars1 (110154571), mars2 (110158993).
- Selenite => Hydrogen selenide. Hydrogen selenide + 3 NADP+ + 3 H2O <=> Selenite + 3 NADPH + 5 H+ (R03596, EC 1.8.1.9). Catalysed by thioredoxin reductase (NADPH): txnrd2.2 (110163319), txnrd3 (110165772).
- L-Seryl-tRNA(Sec) => O-Phosphoseryl-tRNA(Sec). L-Seryl-tRNA(Sec) + ATP <=> O-Phosphoseryl-tRNA(Sec) + ADP (R08223, EC 2.7.1.164). Catalysed by O-phosphoseryl-tRNA(Sec) kinase: pstk (110165471).
- Methylselenic acid => Methaneselenol. 2 NADPH + 2 H+ + Methylselenic acid <=> 2 NADP+ + 2 H2O + Methaneselenol (R09372, EC 1.8.1.9). Catalysed by thioredoxin reductase (NADPH): txnrd2.2, txnrd3.

This pathway is Selenocompound metabolism - Boleophthalmus pectinirostris (great blue-spotted mudskipper).
KEGG pathway bpec00450
Class: Metabolism > Metabolism of other amino acids
